Redox homeostasis > low-molecular-weight scavengers > ascorbate biosynthesis > phosphomannose isomerase (PMI)
Cyanidioschyzon merolae, MapMan bin assignment (Mercator4 X4, Ensembl Plants 39)

Identifier: 10.3.1.1
Parent bin: Redox homeostasis > low-molecular-weight scavengers > ascorbate biosynthesis

Genes assigned to this bin (1):
- CYME_CMQ359C (mannose-6-phosphate isomerase)
